RNA biosynthesis > DNA-dependent RNA polymerase (Pol) complexes > Pol II catalytic components > subunit 1
Solanum tuberosum, MapMan bin assignment (PLAZA 5.0)

Identifier: 15.1.2.1
Parent bin: RNA biosynthesis > DNA-dependent RNA polymerase (Pol) complexes > Pol II catalytic components

Genes assigned to this bin (1):
- RPB1 (DNA-directed RNA polymerase II subunit 1)
